# Cyanoamino acid metabolism - Ferruginibacter lapsinanis
KEGG pathway flp00460
Organism: Ferruginibacter lapsinanis (Prokaryotes > Bacteria > Bacteroidota > Ferruginibacter)
Projected from a reference pathway through KEGG orthologs, so not all of it need apply to this organism.
Only part of this genome's gene assignments is listed here.
Class: Metabolism > Metabolism of other amino acids

## Reactions
  L-Asparagine => L-Aspartate. L-Asparagine + H2O <=> L-Aspartate + Ammonia (R00485, EC 3.5.1.1). Catalysed by L-asparaginase: LK994_13945.
  3-Cyano-L-alanine => gamma-Glutamyl-beta-cyanoalanine. 3-Cyano-L-alanine + L-Glutamate <=> gamma-Glutamyl-beta-cyanoalanine + H2O (R03970, EC 2.3.2.2). Catalysed by gamma-glutamyltranspeptidase / glutathione hydrolase: ggt (LK994_08205).
  3-Aminopropiononitrile => gamma-Glutamyl-beta-aminopropiononitrile. 3-Aminopropiononitrile + L-Glutamate <=> gamma-Glutamyl-beta-aminopropiononitrile + H2O (R03971, EC 2.3.2.2). Catalysed by gamma-glutamyltranspeptidase / glutathione hydrolase: ggt.
  Dhurrin => (S)-4-Hydroxymandelonitrile. Dhurrin + H2O <=> (S)-4-Hydroxymandelonitrile + beta-D-Glucose (R10035, EC 3.2.1.21). Catalysed by beta-glucosidase: bglX (LK994_09290); beta-glucosidase: LK994_11670.
  Glycine <=> L-Serine. 5,10-Methylenetetrahydrofolate + Glycine + H2O <=> Tetrahydrofolate + L-Serine (R00945, EC 2.1.2.1). Catalysed by glycine hydroxymethyltransferase: LK994_02125.
  Prunasin => Mandelonitrile. Prunasin + H2O <=> Mandelonitrile + D-Glucose (R02558, EC 3.2.1.21). Catalysed by beta-glucosidase: bglX; beta-glucosidase: LK994_11670.
  Amygdalin => Prunasin. Prunasin + D-Glucose <=> Amygdalin + H2O (R02985, EC 3.2.1.21). Catalysed by beta-glucosidase: bglX; beta-glucosidase: LK994_11670.
  Lotaustralin => (2R)-2-Hydroxy-2-methylbutanenitrile. Lotaustralin + H2O <=> (2R)-2-Hydroxy-2-methylbutanenitrile + beta-D-Glucose (R10039, EC 3.2.1.21). Catalysed by beta-glucosidase: bglX; beta-glucosidase: LK994_11670.
  Linamarin => Acetone cyanohydrin. Linamarin + H2O <=> Acetone cyanohydrin + beta-D-Glucose (R10040, EC 3.2.1.21). Catalysed by beta-glucosidase: bglX; beta-glucosidase: LK994_11670.
